DNA damage response > DNA damage sensing and signalling > ATR pathway > ATR-ATRIP transducer kinase complex
Manihot esculenta, MapMan bin assignment (MapMan store resource 540)

Identifier: 14.1.2.3
Parent bin: DNA damage response > DNA damage sensing and signalling > ATR pathway
Child terms with annotated genes: DNA damage response > DNA damage sensing and signalling > ATR pathway > ATR-ATRIP transducer kinase complex > kinase component ATR (1); DNA damage response > DNA damage sensing and signalling > ATR pathway > ATR-ATRIP transducer kinase complex > kinase co-activator component ATRIP (1)

DNA damage response > DNA damage sensing and signalling > ATR pathway > ATR-ATRIP transducer kinase complex > kinase component ATR (1):
LOC110612796

DNA damage response > DNA damage sensing and signalling > ATR pathway > ATR-ATRIP transducer kinase complex > kinase co-activator component ATRIP (1):
manes.06g026000
